Organism: Oryza punctata
Source: PlantRegMap
Method: promoter scan with the factor's binding motif, no further support

Genes with the motif in their promoter (629):
EPlOPUG00000000036, EPlOPUG00000000100, EPlOPUG00000000124, EPlOPUG00000000229, EPlOPUG00000000271, EPlOPUG00000000448, EPlOPUG00000000487, EPlOPUG00000000500, EPlOPUG00000000523, EPlOPUG00000000618, EPlOPUG00000000619, EPlOPUG00000000621, EPlOPUG00000000671, EPlOPUG00000000703, EPlOPUG00000000705, EPlOPUG00000000800, EPlOPUG00000000831, EPlOPUG00000000862, EPlOPUG00000000980, EPlOPUG00000001025, EPlOPUG00000001030, EPlOPUG00000001031, EPlOPUG00000001100, EPlOPUG00000001187, EPlOPUG00000001223,
EPlOPUG00000001224, EPlOPUG00000001301, EPlOPUG00000001305, EPlOPUG00000001328, EPlOPUG00000001427, EPlOPUG00000001564, EPlOPUG00000001591, EPlOPUG00000001657, EPlOPUG00000001684, EPlOPUG00000001695, EPlOPUG00000001696, EPlOPUG00000001776, EPlOPUG00000001815, EPlOPUG00000001830, EPlOPUG00000002051, EPlOPUG00000002172, EPlOPUG00000002188, EPlOPUG00000002206, EPlOPUG00000002209, EPlOPUG00000002275, EPlOPUG00000002365, EPlOPUG00000002400, EPlOPUG00000002414, EPlOPUG00000002564, EPlOPUG00000002620,
EPlOPUG00000002649, EPlOPUG00000002681, EPlOPUG00000002807, EPlOPUG00000002808, EPlOPUG00000002833, EPlOPUG00000002947, EPlOPUG00000002969, EPlOPUG00000002970, EPlOPUG00000002991, EPlOPUG00000003002, EPlOPUG00000003045, EPlOPUG00000003048, EPlOPUG00000003105, EPlOPUG00000003122, EPlOPUG00000003169, EPlOPUG00000003186, EPlOPUG00000003251, EPlOPUG00000003484, EPlOPUG00000003532, EPlOPUG00000003554, EPlOPUG00000003624, EPlOPUG00000003765, EPlOPUG00000003768, EPlOPUG00000003774, EPlOPUG00000003782,
EPlOPUG00000003799, EPlOPUG00000003801, EPlOPUG00000003811, EPlOPUG00000003818, EPlOPUG00000003819, EPlOPUG00000003860, EPlOPUG00000003899, EPlOPUG00000003927, EPlOPUG00000003928, EPlOPUG00000003951, EPlOPUG00000004074, EPlOPUG00000004239, EPlOPUG00000004301, EPlOPUG00000004303, EPlOPUG00000004304, EPlOPUG00000004306, EPlOPUG00000004325, EPlOPUG00000004426, EPlOPUG00000004427, EPlOPUG00000004441, EPlOPUG00000004700, EPlOPUG00000004729, EPlOPUG00000004730, EPlOPUG00000004731, EPlOPUG00000004758,
EPlOPUG00000004766, EPlOPUG00000004769, EPlOPUG00000004814, EPlOPUG00000004824, EPlOPUG00000004916, EPlOPUG00000004972, EPlOPUG00000005069, EPlOPUG00000005156, EPlOPUG00000005197, OPUNC01G00560, OPUNC01G00700, OPUNC01G01060, OPUNC01G01080, OPUNC01G01640, OPUNC01G02900, OPUNC01G03910, OPUNC01G04310, OPUNC01G04840, OPUNC01G04850, OPUNC01G04970, OPUNC01G05160, OPUNC01G06140, OPUNC01G06570, OPUNC01G06990, OPUNC01G08610,
OPUNC01G09050, OPUNC01G10000, OPUNC01G10910, OPUNC01G10970, OPUNC01G13100, OPUNC01G13280, OPUNC01G13520, OPUNC01G13860, OPUNC01G14010, OPUNC01G15090, OPUNC01G16360, OPUNC01G16370, OPUNC01G17960, OPUNC01G20120, OPUNC01G21230, OPUNC01G21330, OPUNC01G21340, OPUNC01G22300, OPUNC01G23490, OPUNC01G24670, OPUNC01G25200, OPUNC01G25220, OPUNC01G25480, OPUNC01G25790, OPUNC01G27120,
OPUNC01G27480, OPUNC01G28980, OPUNC01G29680, OPUNC01G31440, OPUNC01G32640, OPUNC01G32870, OPUNC01G34130, OPUNC01G34280, OPUNC01G34620, OPUNC01G38530, OPUNC01G39070, OPUNC01G39270, OPUNC01G39720, OPUNC01G41580, OPUNC01G41590, OPUNC01G42110, OPUNC01G42280, OPUNC01G42520, OPUNC01G43900, OPUNC01G44720, OPUNC01G44860, OPUNC02G00390, OPUNC02G00910, OPUNC02G00970, OPUNC02G01300,
OPUNC02G01350, OPUNC02G01650, OPUNC02G01910, OPUNC02G02120, OPUNC02G04200, OPUNC02G04490, OPUNC02G04660, OPUNC02G05370, OPUNC02G05760, OPUNC02G06060, OPUNC02G06190, OPUNC02G06720, OPUNC02G07110, OPUNC02G07470, OPUNC02G08020, OPUNC02G08340, OPUNC02G08810, OPUNC02G08920, OPUNC02G09610, OPUNC02G10500, OPUNC02G10520, OPUNC02G11680, OPUNC02G12020, OPUNC02G13610, OPUNC02G14400,
OPUNC02G14740, OPUNC02G14820, OPUNC02G15700, OPUNC02G15860, OPUNC02G18630, OPUNC02G19040, OPUNC02G19210, OPUNC02G19230, OPUNC02G19370, OPUNC02G19480, OPUNC02G19600, OPUNC02G20510, OPUNC02G21260, OPUNC02G22070, OPUNC02G23140, OPUNC02G24020, OPUNC02G25410, OPUNC02G26460, OPUNC02G26540, OPUNC02G26550, OPUNC02G27370, OPUNC02G28200, OPUNC02G28380, OPUNC02G29550, OPUNC02G29580,
OPUNC02G30020, OPUNC02G30620, OPUNC02G31900, OPUNC02G31910, OPUNC02G32670, OPUNC02G32710, OPUNC02G32730, OPUNC02G33010, OPUNC02G35500, OPUNC03G00290, OPUNC03G00520, OPUNC03G02230, OPUNC03G02790, OPUNC03G02880, OPUNC03G03190, OPUNC03G04240, OPUNC03G04460, OPUNC03G04770, OPUNC03G06770, OPUNC03G07020, OPUNC03G07380, OPUNC03G08070, OPUNC03G08500, OPUNC03G11040, OPUNC03G12790,
OPUNC03G13540, OPUNC03G15730, OPUNC03G15760, OPUNC03G16010, OPUNC03G16210, OPUNC03G16730, OPUNC03G17440, OPUNC03G17540, OPUNC03G17770, OPUNC03G17920, OPUNC03G19070, OPUNC03G19190, OPUNC03G19390, OPUNC03G20570, OPUNC03G20730, OPUNC03G21600, OPUNC03G23680, OPUNC03G24270, OPUNC03G25310, OPUNC03G25320, OPUNC03G25360, OPUNC03G25600, OPUNC03G25990, OPUNC03G26050, OPUNC03G26060,
OPUNC03G26750, OPUNC03G30350, OPUNC03G30500, OPUNC03G31300, OPUNC03G31330, OPUNC03G34950, OPUNC03G35970, OPUNC03G36750, OPUNC03G37880, OPUNC03G38500, OPUNC04G00730, OPUNC04G02670, OPUNC04G02680, OPUNC04G03040, OPUNC04G03410, OPUNC04G03430, OPUNC04G03820, OPUNC04G04680, OPUNC04G05440, OPUNC04G05470, OPUNC04G05570, OPUNC04G07590, OPUNC04G08250, OPUNC04G08340, OPUNC04G08350,
OPUNC04G08470, OPUNC04G08570, OPUNC04G08780, OPUNC04G09150, OPUNC04G10300, OPUNC04G11100, OPUNC04G11860, OPUNC04G12340, OPUNC04G14030, OPUNC04G14810, OPUNC04G14980, OPUNC04G15060, OPUNC04G15590, OPUNC04G15810, OPUNC04G16000, OPUNC04G16830, OPUNC04G18660, OPUNC04G19190, OPUNC04G19550, OPUNC04G20190, OPUNC04G21190, OPUNC04G22730, OPUNC04G22760, OPUNC04G23420, OPUNC04G25200,
OPUNC04G27620, OPUNC04G27630, OPUNC05G01010, OPUNC05G01330, OPUNC05G01680, OPUNC05G02420, OPUNC05G03390, OPUNC05G03970, OPUNC05G04040, OPUNC05G04650, OPUNC05G04820, OPUNC05G04830, OPUNC05G05050, OPUNC05G05230, OPUNC05G05470, OPUNC05G05480, OPUNC05G05810, OPUNC05G05850, OPUNC05G06750, OPUNC05G08190, OPUNC05G08960, OPUNC05G09110, OPUNC05G09710, OPUNC05G10140, OPUNC05G10590,
OPUNC05G10900, OPUNC05G11620, OPUNC05G12170, OPUNC05G12200, OPUNC05G12230, OPUNC05G12890, OPUNC05G13250, OPUNC05G13370, OPUNC05G13560, OPUNC05G13570, OPUNC05G14340, OPUNC05G20880, OPUNC05G22100, OPUNC05G22260, OPUNC05G22490, OPUNC05G23270, OPUNC05G23680, OPUNC05G25020, OPUNC05G25520, OPUNC06G00490, OPUNC06G00510, OPUNC06G01230, OPUNC06G01540, OPUNC06G01710, OPUNC06G02680,
OPUNC06G03230, OPUNC06G03370, OPUNC06G03490, OPUNC06G04380, OPUNC06G04650, OPUNC06G04680, OPUNC06G04970, OPUNC06G05830, OPUNC06G06600, OPUNC06G06770, OPUNC06G06820, OPUNC06G07200, OPUNC06G07740, OPUNC06G08160, OPUNC06G09590, OPUNC06G10630, OPUNC06G11140, OPUNC06G11520, OPUNC06G11900, OPUNC06G11980, OPUNC06G14270, OPUNC06G14520, OPUNC06G14830, OPUNC06G15250, OPUNC06G15770,
OPUNC06G16280, OPUNC06G16810, OPUNC06G17000, OPUNC06G17260, OPUNC06G19320, OPUNC06G19510, OPUNC06G19800, OPUNC06G22170, OPUNC06G24060, OPUNC06G25490, OPUNC06G25650, OPUNC06G25710, OPUNC06G25790, OPUNC06G25840, OPUNC07G00090, OPUNC07G01290, OPUNC07G02090, OPUNC07G02320, OPUNC07G02370, OPUNC07G02480, OPUNC07G02620, OPUNC07G04070, OPUNC07G04590, OPUNC07G05040, OPUNC07G05050,
OPUNC07G06180, OPUNC07G06740, OPUNC07G07090, OPUNC07G07250, OPUNC07G09370, OPUNC07G09490, OPUNC07G09540, OPUNC07G09960, OPUNC07G10870, OPUNC07G11550, OPUNC07G12250, OPUNC07G12290, OPUNC07G12820, OPUNC07G12900, OPUNC07G13260, OPUNC07G13400, OPUNC07G13630, OPUNC07G13690, OPUNC07G14340, OPUNC07G14730, OPUNC07G15140, OPUNC07G19060, OPUNC07G19340, OPUNC07G19420, OPUNC07G19660,
OPUNC07G20010, OPUNC07G24570, OPUNC07G25620, OPUNC08G00680, OPUNC08G01080, OPUNC08G01090, OPUNC08G01100, OPUNC08G01440, OPUNC08G01950, OPUNC08G02260, OPUNC08G02420, OPUNC08G02450, OPUNC08G02610, OPUNC08G02840, OPUNC08G03150, OPUNC08G03160, OPUNC08G03470, OPUNC08G04260, OPUNC08G05120, OPUNC08G05180, OPUNC08G05610, OPUNC08G05810, OPUNC08G09480, OPUNC08G10120, OPUNC08G10230,
OPUNC08G10250, OPUNC08G10770, OPUNC08G11040, OPUNC08G11870, OPUNC08G12010, OPUNC08G12530, OPUNC08G13720, OPUNC08G14250, OPUNC08G15170, OPUNC08G17400, OPUNC08G18850, OPUNC08G19800, OPUNC08G20080, OPUNC08G20430, OPUNC08G21600, OPUNC08G21630, OPUNC08G21640, OPUNC08G21660, OPUNC08G21710, OPUNC09G00320, OPUNC09G01270, OPUNC09G01800, OPUNC09G02690, OPUNC09G03310, OPUNC09G04130,
OPUNC09G04230, OPUNC09G05340, OPUNC09G05350, OPUNC09G05420, OPUNC09G05740, OPUNC09G05830, OPUNC09G06330, OPUNC09G06920, OPUNC09G09010, OPUNC09G09640, OPUNC09G12100, OPUNC09G14170, OPUNC09G14210, OPUNC09G15680, OPUNC09G15950, OPUNC10G00070, OPUNC10G00480, OPUNC10G01090, OPUNC10G01100, OPUNC10G01120, OPUNC10G01580, OPUNC10G02240, OPUNC10G03390, OPUNC10G05050, OPUNC10G05340,
OPUNC10G05560, OPUNC10G05880, OPUNC10G06190, OPUNC10G08000, OPUNC10G09020, OPUNC10G09890, OPUNC10G10480, OPUNC10G10500, OPUNC10G11750, OPUNC10G12460, OPUNC10G13030, OPUNC10G13270, OPUNC10G14620, OPUNC10G15270, OPUNC10G17280, OPUNC10G17660, OPUNC10G17950, OPUNC10G18130, OPUNC11G00550, OPUNC11G00680, OPUNC11G01690, OPUNC11G01870, OPUNC11G01990, OPUNC11G02010, OPUNC11G02380,
OPUNC11G02970, OPUNC11G03220, OPUNC11G03760, OPUNC11G03890, OPUNC11G05560, OPUNC11G06230, OPUNC11G07180, OPUNC11G08170, OPUNC11G08200, OPUNC11G08230, OPUNC11G08300, OPUNC11G08670, OPUNC11G09210, OPUNC11G09250, OPUNC11G10370, OPUNC11G10500, OPUNC11G10580, OPUNC11G11510, OPUNC11G11630, OPUNC11G11680, OPUNC11G12230, OPUNC11G12450, OPUNC11G12610, OPUNC11G12680, OPUNC11G12940,
OPUNC11G13870, OPUNC11G14710, OPUNC11G14790, OPUNC11G15240, OPUNC11G15280, OPUNC11G15290, OPUNC11G15330, OPUNC11G16000, OPUNC11G16820, OPUNC11G16870, OPUNC11G17050, OPUNC11G17700, OPUNC11G18110, OPUNC11G19350, OPUNC11G19640, OPUNC12G00290, OPUNC12G01740, OPUNC12G01930, OPUNC12G02020, OPUNC12G02140, OPUNC12G03320, OPUNC12G05050, OPUNC12G05400, OPUNC12G05730, OPUNC12G06060,
OPUNC12G06150, OPUNC12G06250, OPUNC12G06750, OPUNC12G06840, OPUNC12G06880, OPUNC12G07260, OPUNC12G07310, OPUNC12G07610, OPUNC12G08830, OPUNC12G09040, OPUNC12G10460, OPUNC12G10600, OPUNC12G10860, OPUNC12G13240, OPUNC12G14240, OPUNC12G14610, OPUNC12G14660, OPUNC12G15060, OPUNC12G15190, OPUNC12G15350, OPUNC12G15750, OPUNC12G15870, OPUNC12G16230, OPUNC12G16380, OPUNC12G16500,
OPUNC12G17490, OPUNC12G18580, OPUNC12G18610, RBCS

Regulon: OPUNC02G25360 targets
